# Pathogenic Escherichia coli infection - Hipposideros armiger (great roundleaf bat)
KEGG pathway hai05130
Organism: Hipposideros armiger (great roundleaf bat) (Eukaryotes > Animals > Mammals > Chiroptera)
Genes are placed on KEGG's reference pathway by orthology. The organism may not use every step.
Class: Human Diseases > Infectious disease: bacterial

[Interactions and regulation (reference wiring, genes placed by orthology)]
  RAC1 activates the complex of WASF1/WASF2/WASF3 + ABI1 + NCKAP1L/NCKAP1 + CYFIP1/CYFIP2 + BRK1.
  CYTH3 group (CYTH3, CYTH1, CYTH2, CYTH4) activates ARF6.
  ARF6 activates ARF1.
  ARF1 activates the complex of WASF1/WASF2/WASF3 + ABI1 + NCKAP1L/NCKAP1 + CYFIP1/CYFIP2 + BRK1.
  ARHGEF1 activates RHOA and CDC42.
  CDC42 indirectly activates ACTB/ACTG1.
  RHOA indirectly activates ACTB/ACTG1.
  WASF1/WASF2/WASF3 activates ACTR2 group (ACTR2, ACTR3, ACTR3B, ARPC5, ARPC5L, ARPC4, ARPC3, ARPC1A, ARPC1B, ARPC2, 109382193 [ACTR3], 109376358 [ARPC5]).
  ACTR2 group activates ACTB/ACTG1.
  MYO1G group (MYO1G, MYO1D, MYO1H, MYO1C, MYO1E, MYO1A, MYO1B, MYO1F, MYO5B, MYO5C, MYO5A, MYO6, MYO10, MYH9, MYH14, MYH10, MYH11) binds ACTB/ACTG1.
  RAC1 activates WASF2.
  WASF2 activates ACTR2 group.
  F2 activates LPAR1 group (LPAR1, LPAR2, LPAR4, LPAR5, F2R).
  LPAR1 group activates GNA12/GNA13.
  GNA12/GNA13 activates ARHGEF1/ARHGEF11/ARHGEF12.
  ARHGEF1/ARHGEF11/ARHGEF12 activates RHOA.
  RHOA activates ROCK1/ROCK2.
  1-Acyl-sn-glycerol 3-phosphate activates LPAR1 group.
  NHERF1 activates EZR.
  EZR indirectly activates RHOA.
  TUBA4A group (TUBA4A, TUBAL3, 109372617 [TUBA], 109373306 [TUBA], 109376243 [TUBA], 109393211 [TUBA]) inhibits ARHGEF2.
  ARHGEF2 activates RHOA.
  CDC42 activates WASL.
  WASL activates ACTR2 group.
  TUBB6 group (TUBB6, TUBB1, TUBB4B, TUBB4A, TUBB2B, 109383597 [TUBB], 109396590 [TUBB]) inhibits ARHGEF2.
  IL1B activates IL1R1.
  IL1R1 activates the complex of MYD88 + TIRAP.
  PTPN6/PTPN11/109391216 [PTPN11] inhibits TRAF6.
  TRAF6 activates the complex of TAB1/TAB2/TAB3 + MAP3K7.
  The complex of TAB1/TAB2/TAB3 + MAP3K7 activates the complex of IKBKB + CHUK + IKBKG by phosphorylation.
  The complex of TAB1/TAB2/TAB3 + MAP3K7 indirectly activates MAPK3/MAPK1, MAPK8/MAPK9/109377948 [JNK] and MAPK14 group (MAPK14, MAPK13, MAPK12, MAPK11).
  The complex of IKBKB + CHUK + IKBKG phosphorylates NFKBIA/NFKBIB.
  NFKBIA/NFKBIB dissociates from the complex of RELA + NFKB1.
  The complex of RELA + NFKB1 induces expression of TNF, IL1B, IL6 and CXCL8.
  MAPK8/MAPK9/109377948 [JNK] activates FOS/JUN/109371257 [JUN] by phosphorylation.
  FOS/JUN/109371257 [JUN] induces expression of TNF, IL1B, IL6 and CXCL8.
  MAPK3/MAPK1 activates FOS/JUN/109371257 [JUN] by phosphorylation.
  MAPK14 group activates FOS/JUN/109371257 [JUN] by phosphorylation.
  NCK1/NCK2 activates WIPF2/WIPF3/WIPF1.
  WIPF2/WIPF3/WIPF1 activates WASL.
  Lipopolysaccharide activates TLR4.
  TLR4 activates the complex of MYD88 + TIRAP.
  TLR5 activates MYD88.
  MYD88 activates IRAK1/IRAK4.
  IRAK1/IRAK4 activates TRAF6.
  RPS3 activates RELA.
  TNF activates TNFRSF1A.
  TNFRSF1A activates TRADD and the complex of FADD + TRADD.
  TRADD activates TRAF2.
  TRAF2 activates RIPK1.
  RIPK1 activates the complex of TAB1/TAB2/TAB3 + MAP3K7.
  The complex of FADD + TRADD activates CASP8.
  CASP8 activates CASP3 and CASP7.
  GAPDH group (GAPDH, 109373282 [GAPDH], 109378888 [GAPDH], 109381792 [GAPDH], 109388084 [GAPDH], 109389938 [GAPDH], 109392368 [GAPDH], 109392523 [GAPDH], 109395142 [GAPDH], 109395866 [GAPDH]) activates TRAF2.
  TNFSF10 activates TNFRSF10A/109389286 [TNFRSF10A_B].
  TNFRSF10A/109389286 [TNFRSF10A_B] activates FADD.
  FADD activates CASP8.
  FASLG activates FAS.
  FAS activates FADD.
  TMBIM6 inhibits BAK1 and BAX.
  BAX indirectly activates CYCS/109393551 [CYC].
  CYCS/109393551 [CYC] activates CASP9.
  CASP9 activates CASP3 and CASP7.
  BAK1 indirectly activates CYCS/109393551 [CYC].
  NAIP activates 109373743 [NLRP4].
  109373743 [NLRP4] activates the complex of PYCARD + CASP1.
  NLRP3 activates the complex of PYCARD + CASP1.
  Lipopolysaccharide activates 109377696 [CASP4]/109377700 [CASP4].
  109377696 [CASP4]/109377700 [CASP4] activates CASP1.
  CASP1 activates IL18 and IL1B.

[Genes]
  109373282: glyceraldehyde-3-phosphate dehydrogenase-like [K00134; EC 1.2.1.12]
  GAPDH (109373651): glyceraldehyde-3-phosphate dehydrogenase [K00134; EC 1.2.1.12]
  109378888: glyceraldehyde-3-phosphate dehydrogenase-like [K00134; EC 1.2.1.12]
  109381792: glyceraldehyde-3-phosphate dehydrogenase-like [K00134; EC 1.2.1.12]
  109388084: glyceraldehyde-3-phosphate dehydrogenase-like [K00134; EC 1.2.1.12]
  109389938: glyceraldehyde-3-phosphate dehydrogenase-like [K00134; EC 1.2.1.12]
  109392368: glyceraldehyde-3-phosphate dehydrogenase-like [K00134; EC 1.2.1.12]
  109392523: glyceraldehyde-3-phosphate dehydrogenase-like [K00134; EC 1.2.1.12]
  109395142: glyceraldehyde-3-phosphate dehydrogenase-like [K00134; EC 1.2.1.12]
  109395866: glyceraldehyde-3-phosphate dehydrogenase-like [K00134; EC 1.2.1.12]
  F2 (109390173): prothrombin [K01313; EC 3.4.21.5]
  CASP1 (109377701): caspase-1 [K01370; EC 3.4.22.36]
  BAX (109391068): apoptosis regulator BAX [K02159]
  CASP3 (109395706): caspase-3 isoform X1 [K02187; EC 3.4.22.56]
  FADD (109389315): FAS-associated death domain protein [K02373]
  NFKB1 (109372541): nuclear factor NF-kappa-B p105 subunit isoform X1 [K02580]
  NFKBIB (109395326): NF-kappa-B inhibitor beta [K02581]
  RIPK1 (109396595): receptor-interacting serine/threonine-protein kinase 1 isoform X1 [K02861; EC 2.7.11.1]
  RPS3 (109386351): 40S ribosomal protein S3 [K02985]
  TNF (109373073): tumor necrosis factor isoform X1 [K03156]
  TNFRSF1A (109373644): tumor necrosis factor receptor superfamily member 1A [K03158]
  TRADD (109390108): tumor necrosis factor receptor type 1-associated DEATH domain protein isoform X1 [K03171]
  TRAF2 (109381672): TNF receptor-associated factor 2 [K03173; EC 2.3.2.27]
  TRAF6 (109381153): TNF receptor-associated factor 6 isoform X1 [K03175; EC 2.3.2.27]
  F2R (109381883): proteinase-activated receptor 1 isoform X1 [K03914]
  LPAR4 (109385677): lysophosphatidic acid receptor 4 [K04275]
  LPAR1 (109379349): lysophosphatidic acid receptor 1 [K04289]
  LPAR2 (109382376): lysophosphatidic acid receptor 2 [K04291]
  GNA12 (109380223): guanine nucleotide-binding protein subunit alpha-12 [K04346]
  MAPK3 (109385803): mitogen-activated protein kinase 3 isoform X1 [K04371; EC 2.7.11.24]
  MAPK1 (109394900): mitogen-activated protein kinase 1 [K04371; EC 2.7.11.24]
  FOS (109381526): proto-oncogene c-Fos [K04379]
  IL1R1 (109395478): interleukin-1 receptor type 1 isoform X1 [K04386]
  FASLG (109385146): tumor necrosis factor ligand superfamily member 6 [K04389]
  FAS (109377126): tumor necrosis factor receptor superfamily member 6 [K04390]
  RAC1 (109380150): ras-related C3 botulinum toxin substrate 1 [K04392]
  CDC42 (109396744): cell division control protein 42 homolog isoform X1 [K04393]
  109377696: caspase-1-like [K04394; EC 3.4.22.57, 3.4.22.64]
  109377700: caspase-13-like [K04394; EC 3.4.22.57, 3.4.22.64]
  CASP7 (109384919): caspase-7 [K04397; EC 3.4.22.60]
  CASP8 (109379228): caspase-8 [K04398; EC 3.4.22.61]
  CASP9 (109381302): caspase-9 isoform X1 [K04399; EC 3.4.22.62]
  TAB1 (109392251): TGF-beta-activated kinase 1 and MAP3K7-binding protein 1 isoform X1 [K04403]
  TAB2 (109380888): TGF-beta-activated kinase 1 and MAP3K7-binding protein 2 [K04404]
  PAK1 (109376015): serine/threonine-protein kinase PAK 1 [K04409; EC 2.7.11.1]
  PAK2 (109387639): serine/threonine-protein kinase PAK 2 [K04410; EC 2.7.11.1]
  MAP3K7 (109389465): mitogen-activated protein kinase kinase kinase 7 isoform X1 [K04427; EC 2.7.11.25]
  109377948: mitogen-activated protein kinase 10 [K04440; EC 2.7.11.24]
  MAPK8 (109392215): mitogen-activated protein kinase 8 isoform X1 [K04440; EC 2.7.11.24]
  MAPK9 (109392748): mitogen-activated protein kinase 9 [K04440; EC 2.7.11.24]
  MAPK14 (109395979): mitogen-activated protein kinase 14 isoform X1 [K04441; EC 2.7.11.24]
  MAPK13 (109395980): mitogen-activated protein kinase 13 isoform X1 [K04441; EC 2.7.11.24]
  MAPK12 (109396629): mitogen-activated protein kinase 12 isoform X1 [K04441; EC 2.7.11.24]
  MAPK11 (109396630): mitogen-activated protein kinase 11 isoform X1 [K04441; EC 2.7.11.24]
  JUN (109371251): transcription factor AP-1 [K04448]
  109371257: transcription factor AP-1 [K04448]
  CHUK (109379632): inhibitor of nuclear factor kappa-B kinase subunit alpha isoform X1 [K04467; EC 2.7.11.10]
  RHOA (109376114): transforming protein RhoA isoform X1 [K04513]
  ROCK1 (109388840): rho-associated protein kinase 1 isoform X1 [K04514; EC 2.7.11.39]
  IL1B (109393524): interleukin-1 beta isoform X1 [K04519]
  GNA13 (109380315): guanine nucleotide-binding protein subunit alpha-13 [K04639]
  TNFSF10 (109371673): tumor necrosis factor ligand superfamily member 10 [K04721]
  TNFRSF10A (109372325): tumor necrosis factor receptor superfamily member 10A [K04722]
  109389286: tumor necrosis factor receptor superfamily member 10A/B [K04722]
  MYD88 (109393491): myeloid differentiation primary response protein MyD88 [K04729]
  IRAK1 (109394352): interleukin-1 receptor-associated kinase 1 [K04730; EC 2.7.11.1]
  IRAK4 (109388403): interleukin-1 receptor-associated kinase 4 isoform X1 [K04733; EC 2.7.11.1]
  NFKBIA (109383860): NF-kappa-B inhibitor alpha [K04734]
  RELA (109384322): transcription factor p65 isoform X1 [K04735]
  TIRAP (109391405): toll/interleukin-1 receptor domain-containing adapter protein isoform X1 [K05403]
  IL6 (109387871): interleukin-6 [K05405]
  IL18 (109388707): interleukin-18 [K05482]
  BAIAP2 (109393032): brain-specific angiogenesis inhibitor 1-associated protein 2 isoform X1 [K05627]
  ACTB (109380220): actin, cytoplasmic 1 [K05692]
  ACTG1 (109393048): actin, cytoplasmic 2 [K05692]
  PTPN6 (109373664): tyrosine-protein phosphatase non-receptor type 6 isoform X1 [K05697; EC 3.1.3.48]
  TJP1 (109380376): tight junction protein 1 [K05701]
  FYN (109384758): tyrosine-protein kinase Fyn isoform X1 [K05703; EC 2.7.10.2]
  SRC (109377191): proto-oncogene tyrosine-protein kinase Src isoform X1 [K05704; EC 2.7.10.2]
  ITGB1 (109388160): integrin beta-1 isoform X1 [K05719]
  PAK3 (109392102): serine/threonine-protein kinase PAK 3 isoform X1 [K05733; EC 2.7.11.1]
  WASF2 (109386760): wiskott-Aldrich syndrome protein family member 2 [K05748]
  CYFIP1 (109374355): cytoplasmic FMR1-interacting protein 1 [K05749]
  CYFIP2 (109388894): cytoplasmic FMR1-interacting protein 2 [K05749]
  NCKAP1L (109391793): nck-associated protein 1-like [K05750]
  NCKAP1 (109392605): nck-associated protein 1 [K05750]
  BRK1 (109387304): protein BRICK1 [K05752]
  WASF1 (109384767): wiskott-Aldrich syndrome protein family member 1 isoform X1 [K05753]
  109376358: actin-related protein 2/3 complex subunit 5 [K05754]
  ARPC5 (109379174): actin-related protein 2/3 complex subunit 5 [K05754]
  ARPC5L (109391341): actin-related protein 2/3 complex subunit 5-like protein [K05754]
  ARPC4 (109390824): actin-related protein 2/3 complex subunit 4 [K05755]
  ARPC3 (109386042): actin-related protein 2/3 complex subunit 3 [K05756]
  ARPC1A (109379038): actin-related protein 2/3 complex subunit 1A [K05757]
  ARPC1B (109379053): actin-related protein 2/3 complex subunit 1B [K05757]
  ARPC2 (109380595): actin-related protein 2/3 complex subunit 2 [K05758]
  WASF3 (109387514): wiskott-Aldrich syndrome protein family member 3 isoform X1 [K06083]
  CLDN5 (109373192): claudin-5 [K06087]
  CLDN18 (109376288): claudin-18 isoform X1 [K06087]
  CLDN9 (109377824): claudin-9 [K06087]
  CLDN19 (109383405): claudin-19 [K06087]
  CLDN11 (109383442): claudin-11 [K06087]
  CLDN20 (109383601): claudin-20 [K06087]
  CLDN4 (109384976): claudin-4 [K06087]
  109384999: claudin [K06087]
  CLDN15 (109385051): claudin-15 [K06087]
  CLDN23 (109387234): claudin-23 [K06087]
  CLDN34 (109387368): claudin-34 [K06087]
  CLDN8 (109389433): claudin-8 [K06087]
  CLDN17 (109389437): claudin-17 [K06087]
  CLDN14 (109391223): claudin-14 [K06087]
  CLDN2 (109392826): claudin-2 [K06087]
  CLDN10 (109394066): claudin-10 isoform X1 [K06087]
  CLDN7 (109394621): claudin-7 [K06087]
  CLDN25 (109394789): putative claudin-25 [K06087]
  CLDN12 (109395313): claudin-12 [K06087]
  109395694: claudin [K06087]
  CLDN24 (109395695): putative claudin-24 [K06087]
  CLDN1 (109396107): claudin-1 [K06087]
  CLDN16 (109396260): LOW QUALITY PROTEIN: claudin-16 [K06087]
  OCLN (109375665): occludin [K06088]
  HCLS1 (109388327): hematopoietic lineage cell-specific protein [K06106]
  CTTN (109389306): src substrate cortactin isoform X1 [K06106]
  ABL1 (109380669): tyrosine-protein kinase ABL1 isoform X1 [K06619; EC 2.7.10.2]
  IKBKB (109386279): inhibitor of nuclear factor kappa-B kinase subunit beta isoform X1 [K07209; EC 2.7.11.10]
  IKBKG (109377344): NF-kappa-B essential modulator isoform X1 [K07210]
  PTPN11 (109382264): LOW QUALITY PROTEIN: tyrosine-protein phosphatase non-receptor type 11 [K07293; EC 3.1.3.48]
  109391216: tyrosine-protein phosphatase non-receptor type 11-like isoform X1 [K07293; EC 3.1.3.48]
  NCK1 (109389242): cytoplasmic protein NCK1 isoform X1 [K07365]
  109372617: LOW QUALITY PROTEIN: tubulin alpha-1B chain-like [K07374]
  109373306: tubulin alpha-8 chain isoform X1 [K07374]
  109376243: tubulin alpha-3 chain [K07374]
  TUBA4A (109380572): tubulin alpha-4A chain [K07374]
  TUBAL3 (109383793): tubulin alpha chain-like 3 [K07374]
  109393211: tubulin alpha-8 chain [K07374]
  TUBB6 (109373562): tubulin beta [K07375]
  TUBB1 (109380084): tubulin beta [K07375]
  TUBB4B (109381920): tubulin beta [K07375]
  109383597: tubulin beta [K07375]
  TUBB4A (109388642): tubulin beta [K07375]
  109396590: tubulin beta [K07375]
  TUBB2B (109396598): tubulin beta [K07375]
  ARHGEF12 (109393895): rho guanine nucleotide exchange factor 12 isoform X1 [K07532]
  RAB1A (109379143): ras-related protein Rab-1A [K07874]
  ARF1 (109377256): ADP-ribosylation factor 1 [K07937]
  ARF6 (109385261): ADP-ribosylation factor 6 [K07941]
  EZR (109375388): ezrin isoform X1 [K08007]
  LPAR5 (109373640): lysophosphatidic acid receptor 5 [K08390]
  CYCS (109381354): cytochrome c [K08738]
  109393551: cytochrome c [K08738]
  CXCL8 (109394819): interleukin-8 [K10030]
  TLR4 (109385740): toll-like receptor 4 [K10160]
  TLR5 (109381203): toll-like receptor 5 [K10168]
  MYH9 (109372393): myosin-9 [K10352]
  MYH14 (109391003): myosin-14 [K10352]
  MYH10 (109395110): myosin-10 [K10352]
  MYH11 (109395242): myosin-11 isoform X1 [K10352]
  MYO1G (109373002): unconventional myosin-Ig isoform X1 [K10356]
  MYO1D (109385152): unconventional myosin-Id [K10356]
  MYO1H (109386153): unconventional myosin-Ih [K10356]
  MYO1C (109386919): unconventional myosin-Ic isoform X1 [K10356]
  MYO1E (109390705): unconventional myosin-Ie [K10356]
  MYO1A (109390710): unconventional myosin-Ia [K10356]
  MYO1B (109393282): unconventional myosin-Ib isoform X1 [K10356]
  MYO1F (109396078): unconventional myosin-If [K10356]
  MYO5B (109376903): unconventional myosin-Vb [K10357]
  MYO5C (109394211): unconventional myosin-Vc [K10357]
  MYO5A (109394220): unconventional myosin-Va [K10357]
  MYO6 (109387558): unconventional myosin-VI [K10358]
  109378894: nucleolin [K11294]
  ARHGEF1 (109374465): rho guanine nucleotide exchange factor 1 isoform X1 [K12330]
  ARHGEF11 (109393403): rho guanine nucleotide exchange factor 11 isoform X1 [K12331]
  MYO10 (109384678): myosin X [K12559]
  ARHGEF2 (109393427): rho guanine nucleotide exchange factor 2 isoform X1 [K12791]
  TAB3 (109374428): TGF-beta-activated kinase 1 and MAP3K7-binding protein 3 isoform X1 [K12793]
  PYCARD (109374176): apoptosis-associated speck-like protein containing a CARD [K12799]
  NLRP3 (109377395): NACHT, LRR and PYD domains-containing protein 3 [K12800]
  NAIP (109375674): baculoviral IAP repeat-containing protein 1 isoform X1 [K12807]
  NHERF1 (109383704): Na(+)/H(+) exchange regulatory cofactor NHE-RF1 [K13365]
  SEC24C (109372475): protein transport protein Sec24C isoform X1 [K14007]
  SEC24D (109372781): protein transport protein Sec24D isoform X1 [K14007]
  SEC24B (109379472): protein transport protein Sec24B isoform X1 [K14007]
  SEC24A (109382568): protein transport protein Sec24A [K14007]
  BAK1 (109392454): bcl-2 homologous antagonist/killer isoform X1 [K14021]
  ACTR2 (109379151): actin-related protein 2 isoform X1 [K17260]
  ROCK2 (109386644): rho-associated protein kinase 2 [K17388; EC 2.7.11.39]
  CYTH3 (109380158): cytohesin-3 isoform X1 [K18441]
  CYTH1 (109383735): cytohesin-1 isoform X1 [K18441]
  CYTH2 (109391124): cytohesin-2 [K18441]
  CYTH4 (109394530): cytohesin-4 isoform X1 [K18441]
  ACTR3 (109372864): actin-related protein 3 [K18584]
  109382193: LOW QUALITY PROTEIN: actin-related protein 3B-like [K18584]
  ACTR3B (109389641): actin-related protein 3B [K18584]
  WIPF2 (109380815): WAS/WASL-interacting protein family member 2 [K19475]
  WIPF3 (109381329): WAS/WASL-interacting protein family member 3 [K19475]
  WIPF1 (109388728): WAS/WASL-interacting protein family member 1 [K19475]
  NCK2 (109374107): cytoplasmic protein NCK2 [K19862]
  BAIAP2L1 (109380184): brain-specific angiogenesis inhibitor 1-associated protein 2-like protein 1 [K20127]
  TMED10 (109381620): transmembrane emp24 domain-containing protein 10 [K20352]
  TMBIM6 (109393263): Bax inhibitor 1 [K21889]
  109373743: NACHT, LRR and PYD domains-containing protein 4-like [K22265]
  WASL (109372566): neural Wiskott-Aldrich syndrome protein [K23612]
  ABI1 (109377691): abl interactor 1 [K23649]
